# RNA degradation - Emticicia sp. 21SJ11W-3
KEGG pathway emz03018
Organism: Emticicia sp. 21SJ11W-3 (Prokaryotes > Bacteria > Bacteroidota > Emticicia)
Derived from the reference map by orthology, which does not show that the pathway is active here.
Class: Genetic Information Processing > Folding, sorting and degradation

The correct processing, quality control and turnover of cellular RNA molecules are critical to many aspects in the expression of genetic information. In eukaryotes, two major pathways of mRNA decay exist and both pathways are initiated by poly(A) shortening of the mRNA. In the 5' to 3' pathway, this is followed by decapping which then permits the 5' to 3' exonucleolytic degradation of transcripts. In the 3' to 5' pathway, the exosome, a large multisubunit complex, plays a key role. The exosome exists in archaeal cells, too. In bacteria, endoribonuclease E, a key enzyme involved in RNA decay and processing, organizes a protein complex called degradosome. RNase E or R interacts with the phosphate-dependent exoribonuclease polynucleotide phosphorylase, DEAD-box helicases, and additional factors in the RNA-degrading complex.

Genes
eno (MB380_08205): phosphopyruvate hydratase [K01689; EC 4.2.1.11]
pnp (MB380_11340): polyribonucleotide nucleotidyltransferase [K00962; EC 2.7.7.8]
MB380_03615: DEAD/DEAH box helicase [K11927; EC 5.6.2.7]
MB380_09715: DEAD/DEAH box helicase [K11927; EC 5.6.2.7]
MB380_17320: DEAD/DEAH box helicase [K11927; EC 5.6.2.7]
rnr (MB380_02040): ribonuclease R [K12573; EC 3.1.13.1]
MB380_06220: DEAD/DEAH box helicase [K05592; EC 5.6.2.7]
MB380_01690: RecQ family ATP-dependent DNA helicase [K03654; EC 5.6.2.4]
MB380_02665: ATP-dependent DNA helicase [K03654; EC 5.6.2.4]
recQ (MB380_11815): DNA helicase RecQ [K03654; EC 5.6.2.4]
rho (MB380_09025): transcription termination factor Rho [K03628]
rny (MB380_08580): ribonuclease Y [K18682; EC 3.1.-.-]
pfkA (MB380_05535): 6-phosphofructokinase [K00850; EC 2.7.1.11]
dnaK (MB380_10710): molecular chaperone DnaK [K04043]
groL (MB380_07190): chaperonin GroEL [K04077; EC 5.6.1.7]
ppk1 (MB380_16715): polyphosphate kinase 1 [K00937; EC 2.7.4.1]
MB380_15475: CCA tRNA nucleotidyltransferase [K00974; EC 2.7.7.72, 3.1.3.-, 3.1.4.-]
